Phytoene biosynthesis in Rhodococcoides kyotonense

Class: Carotenoid biosynthesis. Proteins placed by automatic annotation (unreviewed entries).

Other members. Genes: A3K89_00935 (A0A177YPD4), SAMN05421642_111158 (A0A239KX06)
